# Protein homeostasis > proteolysis > serine-type peptidase activities

Organism: Saccharum spontaneum
Source: MapMan bin assignment (PLAZA 5.0)

Protein homeostasis > proteolysis > serine-type peptidase activities > S8-class protease (subtilisin) families (70):
Sspon.01G0003440-2C, Sspon.01G0017360-1A, Sspon.01G0017360-2B, Sspon.01G0017360-3C, Sspon.01G0017360-4D, Sspon.01G0028620-1A, Sspon.01G0028620-3D, Sspon.01G0033780-1A, Sspon.01G0033780-3D, Sspon.01G0034820-1B, Sspon.01G0037100-1B, Sspon.01G0037100-2C, Sspon.01G0037100-3D, Sspon.01G0045330-1B, Sspon.01G0045330-2C, Sspon.02G0004330-1A, Sspon.02G0013880-1A, Sspon.02G0013880-2B, Sspon.02G0013880-3C, Sspon.02G0013880-4D, Sspon.02G0020370-2B, Sspon.02G0020370-3C, Sspon.02G0020370-4D, Sspon.02G0022970-1P, Sspon.02G0022970-2B,
Sspon.02G0022990-1A, Sspon.02G0023010-1A, Sspon.02G0023010-1P, Sspon.02G0023010-2B, Sspon.02G0023010-3C, Sspon.02G0023100-1A, Sspon.02G0040770-1B, Sspon.02G0040770-2C, Sspon.02G0048820-2D, Sspon.02G0051580-1C, Sspon.02G0051590-1C, Sspon.03G0004640-1A, Sspon.03G0004640-2C, Sspon.03G0004640-3D, Sspon.03G0007270-2D, Sspon.03G0008070-1A, Sspon.03G0016520-1A, Sspon.03G0016520-2B, Sspon.04G0002120-1A, Sspon.04G0002120-2B, Sspon.04G0002120-3C, Sspon.04G0006800-2B, Sspon.04G0006800-3C, Sspon.04G0015640-3C, Sspon.04G0015640-4D,
Sspon.05G0004970-1A, Sspon.05G0004970-2B, Sspon.05G0004970-3C, Sspon.05G0006060-1A, Sspon.05G0013840-1A, Sspon.05G0013840-2C, Sspon.05G0013840-3D, Sspon.06G0005200-1A, Sspon.06G0005200-1P, Sspon.06G0005200-2C, Sspon.07G0023440-1B, Sspon.07G0023440-2D, Sspon.08G0002230-1A, Sspon.08G0002230-1P, Sspon.08G0002230-2B, Sspon.08G0002230-3C, Sspon.08G0002230-4D, Sspon.08G0014050-1A, Sspon.08G0014050-2B, Sspon.08G0014050-3D

Protein homeostasis > proteolysis > serine-type peptidase activities > S9-class plastidial glutamyl peptidase (CGEP) (2):
Sspon.02G0000570-1A Sspon.03G0004750-1A

Protein homeostasis > proteolysis > serine-type peptidase activities > S10-class serine carboxypeptidase (SCPL) (169):
Sspon.01G0005110-1A, Sspon.01G0005110-1P, Sspon.01G0005110-2B, Sspon.01G0005110-3D, Sspon.01G0009120-1A, Sspon.01G0011120-1A, Sspon.01G0011120-2B, Sspon.01G0011130-1A, Sspon.01G0011130-2B, Sspon.01G0011140-1A, Sspon.01G0011140-2B, Sspon.01G0011140-3C, Sspon.01G0011550-1A, Sspon.01G0011550-2C, Sspon.01G0011550-3D, Sspon.01G0011580-1A, Sspon.01G0011580-1T, Sspon.01G0011580-2B, Sspon.01G0011580-3D, Sspon.01G0011590-1A, Sspon.01G0013710-1A, Sspon.01G0013710-2B, Sspon.01G0015590-1A, Sspon.01G0015590-2C, Sspon.01G0015590-3D,
Sspon.01G0015610-1A, Sspon.01G0015610-2B, Sspon.01G0015610-3C, Sspon.01G0015610-4D, Sspon.01G0059410-1D, Sspon.01G0061210-1D, Sspon.02G0000240-1A, Sspon.02G0001930-1A, Sspon.02G0001930-2B, Sspon.02G0001930-3C, Sspon.02G0007660-1A, Sspon.02G0007660-2C, Sspon.02G0007660-3D, Sspon.02G0012280-1A, Sspon.02G0012280-1P, Sspon.02G0012280-2D, Sspon.02G0012910-1A, Sspon.02G0012910-2B, Sspon.02G0012910-3D, Sspon.02G0012920-1A, Sspon.02G0012920-1P, Sspon.02G0012920-2D, Sspon.02G0012980-1A, Sspon.02G0012990-1A, Sspon.02G0012990-1P,
Sspon.02G0012990-2B, Sspon.02G0012990-3D, Sspon.02G0013000-1A, Sspon.02G0013010-1A, Sspon.02G0013010-2D, Sspon.02G0013020-1A, Sspon.02G0013020-2D, Sspon.02G0019780-1A, Sspon.02G0019780-2B, Sspon.02G0019780-3C, Sspon.02G0019790-1A, Sspon.02G0030910-1A, Sspon.02G0030910-2B, Sspon.02G0030910-3C, Sspon.02G0030910-4D, Sspon.02G0037300-1B, Sspon.02G0040050-1B, Sspon.02G0042810-1B, Sspon.02G0042810-2C, Sspon.02G0042810-3D, Sspon.02G0050060-1C, Sspon.02G0050060-1P, Sspon.02G0050060-2D, Sspon.02G0050740-1C, Sspon.02G0052260-1C,
Sspon.02G0053630-1C, Sspon.02G0056510-1D, Sspon.02G0059380-1D, Sspon.03G0014870-1A, Sspon.03G0014870-2C, Sspon.03G0014870-3D, Sspon.03G0014880-1A, Sspon.03G0014880-2C, Sspon.03G0016880-1A, Sspon.03G0016880-2C, Sspon.03G0016880-3D, Sspon.03G0021100-1A, Sspon.03G0021100-1P, Sspon.03G0021100-1T, Sspon.03G0021100-2C, Sspon.03G0021100-3D, Sspon.03G0029730-1B, Sspon.03G0029730-2C, Sspon.03G0029730-3D, Sspon.03G0043760-1C, Sspon.03G0047060-1D, Sspon.04G0001240-1A, Sspon.04G0001240-2D, Sspon.04G0007730-1A, Sspon.04G0007730-2D,
Sspon.04G0020460-1A, Sspon.04G0020460-2B, Sspon.04G0020460-3C, Sspon.04G0022010-1B, Sspon.04G0022010-1P, Sspon.04G0022010-2C, Sspon.04G0022010-2P, Sspon.04G0022010-3D, Sspon.04G0022010-3P, Sspon.04G0022010-4P, Sspon.04G0028660-2D, Sspon.05G0006850-1A, Sspon.05G0006850-2B, Sspon.05G0006850-3C, Sspon.05G0006850-4D, Sspon.05G0012430-1A, Sspon.05G0012430-2B, Sspon.05G0012430-3C, Sspon.05G0012430-4D, Sspon.05G0015120-1A, Sspon.05G0015920-1A, Sspon.05G0016070-1A, Sspon.05G0016070-2B, Sspon.05G0016070-3C, Sspon.05G0016070-4D,
Sspon.05G0033630-1C, Sspon.05G0038460-1D, Sspon.06G0004490-1A, Sspon.06G0004490-2B, Sspon.06G0004490-3D, Sspon.06G0014640-1A, Sspon.06G0014640-1P, Sspon.06G0014640-2B, Sspon.06G0014640-3C, Sspon.06G0014640-4D, Sspon.06G0017450-1A, Sspon.06G0023080-1B, Sspon.06G0023080-2C, Sspon.06G0023080-3D, Sspon.06G0025200-1B, Sspon.06G0025210-1B, Sspon.06G0031920-1C, Sspon.06G0031920-1P, Sspon.06G0031920-2D, Sspon.06G0032410-1C, Sspon.07G0001190-2C, Sspon.07G0001190-3D, Sspon.07G0001220-1A, Sspon.07G0001220-2C, Sspon.07G0012450-1A,
Sspon.07G0012450-2C, Sspon.07G0020070-2B, Sspon.07G0020470-1A, Sspon.07G0020470-2D, Sspon.07G0020500-2B, Sspon.07G0020530-1A, Sspon.07G0020530-2B, Sspon.07G0020530-3C, Sspon.07G0020530-4D, Sspon.07G0024860-1B, Sspon.07G0024860-2C, Sspon.07G0024860-3D, Sspon.07G0024930-1B, Sspon.07G0025030-1B, Sspon.07G0034320-1C, Sspon.07G0034320-2D, Sspon.08G0000370-1A, Sspon.08G0000370-2P, Sspon.08G0012710-2C

Protein homeostasis > proteolysis > serine-type peptidase activities > S1-class protease (Deg) (38):
Sspon.01G0037490-1B, Sspon.01G0037490-1P, Sspon.01G0037490-2C, Sspon.02G0045320-1B, Sspon.02G0045320-2C, Sspon.02G0045320-3D, Sspon.04G0003710-2D, Sspon.04G0005030-1A, Sspon.04G0005030-1P, Sspon.04G0005030-2P, Sspon.04G0005030-3D, Sspon.04G0023070-1B, Sspon.05G0009950-1A, Sspon.05G0009950-1P, Sspon.05G0009950-2B, Sspon.05G0009950-3C, Sspon.05G0009950-4D, Sspon.05G0028680-1B, Sspon.05G0028680-3D, Sspon.07G0001800-1A, Sspon.07G0001800-1P, Sspon.07G0001800-2B, Sspon.07G0001800-3C, Sspon.07G0001800-4D, Sspon.07G0004980-1A,
Sspon.07G0004980-2B, Sspon.07G0004980-3C, Sspon.07G0004980-4D, Sspon.07G0007830-1A, Sspon.07G0007830-2C, Sspon.07G0007840-2B, Sspon.07G0013280-1A, Sspon.07G0013280-2B, Sspon.07G0013280-3C, Sspon.08G0010970-1A, Sspon.08G0010970-1P, Sspon.08G0010970-2B, Sspon.08G0010970-3C

Protein homeostasis > proteolysis > serine-type peptidase activities > S16-class protease (LON) (29):
Sspon.01G0012760-1A, Sspon.01G0040310-1B, Sspon.01G0040310-1P, Sspon.01G0040310-2C, Sspon.01G0040310-3D, Sspon.01G0041510-1B, Sspon.02G0009280-1A, Sspon.02G0009280-2B, Sspon.02G0009280-3C, Sspon.02G0024030-1A, Sspon.02G0055170-1D, Sspon.03G0006670-1A, Sspon.03G0006670-2B, Sspon.03G0006670-3D, Sspon.05G0016260-1A, Sspon.05G0016260-1T, Sspon.05G0016260-2B, Sspon.05G0016260-3C, Sspon.05G0016270-1A, Sspon.05G0016270-1T, Sspon.05G0016270-2B, Sspon.05G0016270-3D, Sspon.05G0028300-1B, Sspon.05G0028910-1B, Sspon.07G0003960-1A,
Sspon.07G0003960-2B, Sspon.07G0003960-3D, Sspon.07G0022520-1B, Sspon.07G0022520-2C

Protein homeostasis > proteolysis > serine-type peptidase activities > S49-class plastidial protease (SppA) (3):
Sspon.04G0004420-1A, Sspon.04G0004420-2B, Sspon.04G0004420-3D

Protein homeostasis > proteolysis > serine-type peptidase activities > S54-class protease (RBL)) (57):
- Sspon.01G0000960-1A
- Sspon.03G0004100-3C
- Sspon.03G0016250-1A
- Sspon.04G0014190-1A
- Sspon.03G0004080-1A
- Sspon.03G0028810-2D
- Sspon.08G0002000-1A
- Sspon.03G0004080-2B
- Sspon.03G0016240-2B
- Sspon.03G0016240-1A
- Sspon.06G0019040-3C
- Sspon.08G0002000-3D
- Sspon.01G0014520-1A
- Sspon.03G0028810-1B
- Sspon.02G0013450-1A
- Sspon.01G0039500-1P
- Sspon.06G0027760-2C
- Sspon.01G0014520-3D
- Sspon.01G0024320-2B
- Sspon.01G0024320-3C
- Sspon.06G0003790-2P
- Sspon.07G0025290-3D
- Sspon.03G0028810-1T
- Sspon.03G0020380-1A
- Sspon.05G0005060-1A
- Sspon.01G0039500-2C
- Sspon.05G0015330-1A
- Sspon.01G0014520-2C
- Sspon.06G0003790-1P
- Sspon.02G0033290-1B
- Sspon.01G0039500-3D
- Sspon.03G0031000-1B
- Sspon.06G0003790-1A
- Sspon.06G0003790-3P
- Sspon.02G0013450-4D
- Sspon.05G0015330-3D
- Sspon.01G0000960-2C
- Sspon.03G0016900-1A
- Sspon.03G0016900-3D
- Sspon.03G0046470-1D
- Sspon.06G0003790-3C
- Sspon.04G0033980-1C
- Sspon.05G0005060-2B
- Sspon.03G0016250-2C
- Sspon.06G0019040-1A
- Sspon.01G0000960-1T
- Sspon.05G0015330-2C
- Sspon.07G0025290-1B
- Sspon.01G0000960-3D
- Sspon.07G0025290-2C
- Sspon.03G0016900-1P
- Sspon.06G0003790-2B
- Sspon.06G0003790-4D
- Sspon.06G0019040-4D
- Sspon.06G0019040-2B
- Sspon.01G0039500-1B
- Sspon.03G0016900-2B

Protein homeostasis > proteolysis > serine-type peptidase activities > S28-class serine carboxypeptidase (19):
- Sspon.01G0021230-1A
- Sspon.01G0021230-2B
- Sspon.01G0021240-1A
- Sspon.01G0021240-2B
- Sspon.01G0021240-3D
- Sspon.03G0005630-1A
- Sspon.03G0005630-2B
- Sspon.03G0005630-3C
- Sspon.03G0005630-4D
- Sspon.05G0019120-1A
- Sspon.05G0019120-2B
- Sspon.05G0019120-3C
- Sspon.05G0019120-4D
- Sspon.08G0025910-1C
- Sspon.08G0025910-1P
- Sspon.08G0025910-1T
- Sspon.08G0025910-2D
- Sspon.08G0028450-1D
- Sspon.08G0028470-1D

Protein homeostasis > proteolysis > serine-type peptidase activities > mitochondrion Clp-type protease complex (13):
Sspon.03G0001710-1A, Sspon.04G0010180-1A, Sspon.04G0010180-1P, Sspon.05G0036470-1C, Sspon.03G0001710-2D, Sspon.04G0013480-2B, Sspon.04G0010180-2B, Sspon.07G0003430-2D, Sspon.04G0010180-3C, Sspon.04G0013480-1A, Sspon.04G0010180-1T, Sspon.04G0010180-2T, Sspon.04G0013480-3D

Protein homeostasis > proteolysis > serine-type peptidase activities > chloroplast Clp-type protease complex (45):
- Sspon.01G0015500-3D
- Sspon.01G0015500-1P
- Sspon.04G0011240-4D
- Sspon.06G0005990-1A
- Sspon.03G0005800-1A
- Sspon.01G0008260-1P
- Sspon.06G0005990-3C
- Sspon.04G0001280-2C
- Sspon.07G0020790-1A
- Sspon.03G0005800-2C
- Sspon.04G0011240-1P
- Sspon.07G0000320-2C
- Sspon.07G0020790-3C
- Sspon.01G0006590-1T
- Sspon.01G0006590-1P
- Sspon.01G0009600-2D
- Sspon.04G0001280-1P
- Sspon.07G0020790-4D
- Sspon.07G0000320-1A
- Sspon.01G0008260-1A
- Sspon.05G0012370-3C
- Sspon.01G0006590-3C
- Sspon.01G0006590-1A
- Sspon.07G0020790-2B
- Sspon.04G0011240-3C
- Sspon.01G0015500-1A
- Sspon.04G0001280-1A
- Sspon.03G0034850-1B
- Sspon.01G0015500-2B
- Sspon.03G0034850-2D
- Sspon.05G0033170-1P
- Sspon.07G0037930-1D
- Sspon.01G0006590-4D
- Sspon.06G0005990-2B
- Sspon.05G0012370-1T
- Sspon.04G0011240-1A
- Sspon.04G0036590-1D
- Sspon.01G0008260-3D
- Sspon.01G0006590-2B
- Sspon.04G0001280-3D
- Sspon.01G0009610-1A
- Sspon.03G0005800-3D
- Sspon.06G0005990-4D
- Sspon.01G0009600-1P
- Sspon.04G0011240-2B

Identifier: 19.4.2
Parent bin: Protein homeostasis > proteolysis
Child terms with annotated genes: Protein homeostasis > proteolysis > serine-type peptidase activities > S8-class protease (subtilisin) families (70); Protein homeostasis > proteolysis > serine-type peptidase activities > S9-class plastidial glutamyl peptidase (CGEP) (2); Protein homeostasis > proteolysis > serine-type peptidase activities > S10-class serine carboxypeptidase (SCPL) (169); Protein homeostasis > proteolysis > serine-type peptidase activities > S1-class protease (Deg) (38); Protein homeostasis > proteolysis > serine-type peptidase activities > S16-class protease (LON) (29); Protein homeostasis > proteolysis > serine-type peptidase activities > S49-class plastidial protease (SppA) (3); Protein homeostasis > proteolysis > serine-type peptidase activities > S54-class protease (RBL)) (57); Protein homeostasis > proteolysis > serine-type peptidase activities > S28-class serine carboxypeptidase (19); Protein homeostasis > proteolysis > serine-type peptidase activities > mitochondrion Clp-type protease complex (13); Protein homeostasis > proteolysis > serine-type peptidase activities > chloroplast Clp-type protease complex (45)
